# Gfra2
Organism: Mus musculus (translated from human by orthology)
Identifier: O08842
Protein name: GDNF family receptor alpha-2

Regulation collected from pathway and interaction resources:
Nrtn (Neurturin) activates Gfra2 [CellTalkDB, EMBRACE, Fantom5, HINT, HPMR, HPRD, Ramilowski2015, Reactome, STRING, UniProt, Wang, connectomeDB2020, iTALK; PMID 918280310829012, 9182803, 10829012, 11544105, 29414779, 31392261, 31535977, 9407096, 9192898, 108]
Gdnf (Glial cell line-derived neurotrophic factor) activates Gfra2 [CellTalkDB, Fantom5, HINT, HPMR, HPRD, Ramilowski2015, Reactome, SIGNOR, STRING, Wang, connectomeDB2020, iTALK; PMID 91828039407096, 9182803, 9407096, 10829012, 941, 9192898]
Ret (Proto-oncogene tyrosine-protein kinase receptor Ret) acts on Gfra2 [Cellinker, HINT; PMID 9883723, 31392261, 31535977]
Artn (Artemin) acts on Gfra2 [CellTalkDB, Cellinker, Reactome; PMID 32196115, 9883723]
Pspn acts on Gfra2 [CellTalkDB, Reactome; PMID 32196115]